A KEGG organism pathway
Organism: Flavisolibacter ginsenosidimutans (Prokaryotes > Bacteria > Bacteroidota > Flavisolibacter)
Projected from a reference pathway through KEGG orthologs, so not all of it need apply to this organism.

Reaction sequence 1 (genes listed for only part of it)
1. Acetyl-CoA => Pyruvate. 2 Reduced ferredoxin + Acetyl-CoA + CO2 + 2 H+ <=> 2 Oxidized ferredoxin + Pyruvate + CoA (R01196, EC 1.2.7.11). Catalysed by 2-oxoglutarate/2-oxoacid ferredoxin oxidoreductase subunit alpha: FSB75_16130; 2-oxoglutarate/2-oxoacid ferredoxin oxidoreductase subunit beta: FSB75_17890.
2. Pyruvate => Phosphoenolpyruvate. ATP + Pyruvate + H2O <=> AMP + Phosphoenolpyruvate + Orthophosphate (R00199, EC 2.7.9.2). Catalysed by pyruvate, water dikinase: ppsA (FSB75_00335), ppsA (FSB75_19095).
3. Phosphoenolpyruvate => Oxaloacetate. Orthophosphate + Oxaloacetate <=> H2O + Phosphoenolpyruvate + CO2 (R00345, EC 4.1.1.31). Catalysed by phosphoenolpyruvate carboxylase: FSB75_08370.
4. Oxaloacetate => (S)-Malate. (S)-Malate + NAD+ <=> Oxaloacetate + NADH + H+ (R00342, EC 1.1.1.37). Catalysed by malate dehydrogenase: mdh (FSB75_09095).
5. (S)-Malate <=> Fumarate. (S)-Malate <=> Fumarate + H2O (R01082, EC 4.2.1.2). Catalysed by fumarate hydratase, class II: fumC (FSB75_13385).
6. Fumarate <=> Succinate. Quinone + Succinate <=> Hydroquinone + Fumarate (R02164, EC 1.3.5.1). Catalysed by succinate dehydrogenase flavoprotein subunit: FSB75_01580; succinate dehydrogenase iron-sulfur subunit: FSB75_01585; succinate dehydrogenase cytochrome b subunit: FSB75_01575.
7. Succinate => Succinyl-CoA. ATP + Succinate + CoA <=> ADP + Orthophosphate + Succinyl-CoA (R00405, EC 6.2.1.5). Catalysed by succinyl-CoA synthetase alpha subunit: sucD (FSB75_21345); succinyl-CoA synthetase beta subunit: sucC (FSB75_09220).
8. Succinyl-CoA => 2-Oxoglutarate. 2 Reduced ferredoxin + Succinyl-CoA + CO2 + 2 H+ <=> 2 Oxidized ferredoxin + 2-Oxoglutarate + CoA (R01197, EC 1.2.7.11, 1.2.7.3). Catalysed by 2-oxoglutarate/2-oxoacid ferredoxin oxidoreductase subunit alpha: FSB75_16130; 2-oxoglutarate/2-oxoacid ferredoxin oxidoreductase subunit beta: FSB75_17890.
9. 2-Oxoglutarate => Isocitrate. Isocitrate + NADP+ <=> 2-Oxoglutarate + CO2 + NADPH + H+ (R00267, EC 1.1.1.42). Catalysed by isocitrate dehydrogenase: FSB75_06195, FSB75_18290.
10. Isocitrate => cis-Aconitate. Isocitrate <=> cis-Aconitate + H2O (R01900, EC 4.2.1.3). Catalysed by aconitate hydratase A / 2-methylisocitrate dehydratase: FSB75_04100.
11. cis-Aconitate => Citrate. Citrate <=> cis-Aconitate + H2O (R01325, EC 4.2.1.3). Catalysed by aconitate hydratase A / 2-methylisocitrate dehydratase: FSB75_04100.
12. Citrate => (3S)-Citryl-CoA. Reaction R01322. No gene is listed for this step.
13. (3S)-Citryl-CoA => Oxaloacetate + Acetyl-CoA. Reaction R00354. No gene is listed for this step.

Further reactions
* Acetyl-CoA => Malonyl-CoA. ATP + Acetyl-CoA + HCO3- <=> ADP + Orthophosphate + Malonyl-CoA (R00742, EC 6.4.1.2). Catalysed by acetyl-CoA carboxylase, biotin carboxylase subunit: accC (FSB75_20805); acetyl-CoA carboxylase carboxyl transferase subunit alpha: FSB75_21445; acetyl-CoA carboxylase carboxyl transferase subunit beta: FSB75_03745; acetyl-CoA carboxylase biotin carboxyl carrier protein: accB (FSB75_20800).
* (S)-Methylmalonyl-CoA => (R)-Methylmalonyl-CoA. (R)-Methylmalonyl-CoA <=> (S)-Methylmalonyl-CoA (R02765, EC 5.1.99.1). Catalysed by methylmalonyl-CoA/ethylmalonyl-CoA epimerase: mce (FSB75_11885).
* (R)-Methylmalonyl-CoA <=> Succinyl-CoA (R00833, EC 5.4.99.2). Catalysed by methylmalonyl-CoA mutase, N-terminal domain: FSB75_02630; methylmalonyl-CoA mutase, C-terminal domain: FSB75_13360.
* Acetoacetyl-CoA => Acetyl-CoA. 2 Acetyl-CoA <=> CoA + Acetoacetyl-CoA (R00238, EC 2.3.1.9). Catalysed by acetyl-CoA C-acetyltransferase: FSB75_04165.
* 10-Formyltetrahydrofolate => 5,10-Methenyltetrahydrofolate. 5,10-Methenyltetrahydrofolate + H2O <=> 10-Formyltetrahydrofolate + H+ (R01655, EC 3.5.4.9). Catalysed by methylenetetrahydrofolate dehydrogenase (NADP+) / methenyltetrahydrofolate cyclohydrolase: FSB75_13525.
* 5,10-Methenyltetrahydrofolate => 5,10-Methylenetetrahydrofolate. 5,10-Methylenetetrahydrofolate + NADP+ <=> 5,10-Methenyltetrahydrofolate + NADPH (R01220, EC 1.5.1.5). Catalysed by methylenetetrahydrofolate dehydrogenase (NADP+) / methenyltetrahydrofolate cyclohydrolase: FSB75_13525.
* 5,10-Methylenetetrahydrofolate => 5-Methyltetrahydrofolate. 5-Methyltetrahydrofolate + NAD+ <=> 5,10-Methylenetetrahydrofolate + NADH + H+ (R07168, EC 1.5.1.54). Catalysed by methylenetetrahydrofolate reductase (NADH): metF (FSB75_17475).
* Acetate => Acetyl-CoA. ATP + Acetate + CoA <=> AMP + Diphosphate + Acetyl-CoA (R00235, EC 6.2.1.1). Catalysed by acetyl-CoA synthetase: acs (FSB75_13815).

Name of this pathway: Carbon fixation pathways in prokaryotes - Flavisolibacter ginsenosidimutans
KEGG pathway fgg00720
Class: Metabolism > Energy metabolism

Carbon fixation is an important pathway for autotrophs living in various environments. Plants and cyanobacteria fix CO2 as organic compounds using solar energy mainly by the reductive pentose phosphate cycle (also called Calvin cycle, Calvin-Benson cycle, or Calvin-Benson-Bassham cycle). There are, at least, five additional carbon fixation pathways known to exist in autotrophic bacteria and archaea, which differ in reducing compounds, energy source, and oxygen sensitivity of enzymes. (i) The reductive citric acid cycle (Arnon-Buchanan cycle) is found in microaerophiles and anaerobes, such as green sulfur bacteria. In one complete turn of this cycle, four molecules of CO2 are fixed by the enzymes that are sensitive to oxygen, resulting in the production of one molecule of oxaloacetate, which is itself an intermediate of the cycle. (ii) The reductive acetyl-CoA pathway (Wood-Ljungdahl pathway) is found in strictly anaerobic bacteria and archaea (Proteobacteria, Planctomycetes, Spirochaetes, and Euryarchaeota), some of which are methane-forming. A bifunctional enzyme, carbon monoxide dehydrogenase/acetyl-CoA synthase, catalyzes the reactions from CO2 to CO and from CO2 to a methyl group, and then to generate acetyl-CoA. (iii) The 3-hydroxypropionate bicycle is found in some green non-sulphur bacteria of the family Chloroflexaceae. In one complete turn of this bicycle, three molecules of bicarbonate are converted into one molecule of pyruvate. In addition, this bicycle provides the secondary benefit of useful intermediates for biosynthesis: acetyl-CoA, glyoxylate, and succinyl-CoA. (iv) The hydroxypropionate-hydroxybutyrate cycle is found in aerobic Crenarchaeota, Acidianus, Metallosphaera, and Sulfolobales. Some of the intermediates and the carboxylation reactions are the same as in the 3-hydroxypropionate bicycle. One complete turn of this cycle generates two molecules of acetyl-CoA, one of which is reutilized in the the cycle and the other is removed for cell material biosynthesis. (v) The dicarboxylate-hydroxybutyrate cycle was named after its intermediates: succinate (a kind of dicarboxylate) and hydroxybutyrate. This cycle has been found only in Ignicoccus hospitals, a strictly anaerobic hyperthermophilic archaea. Recent genome study suggests that this cycle may exist in Desulfurococcales (to which Ignicoccus belongs) and Thermoproteales (a taxon close to the origin of archaea). The first half of the cycle, from acetyl-CoA to succinate-CoA, corresponds to the reductive citric acid cycle and the latter half of the cycle, from succinate-CoA to two molecules of acetyl-CoA, corresponds to the hydroxypropionate-hydroxybutyrate cycle.
